Organism: Chromatocurvus halotolerans. Proteins placed by automatic annotation (unreviewed entries).

Other members. Genes: EV688_104259 (A0A4R2KSQ8)

Pathway: osmoregulated periplasmic glucan (OPG) biosynthesis (glycan metabolism) in Chromatocurvus halotolerans.
